# Taurine and hypotaurine metabolism - Serratia rhizosphaerae
KEGG pathway srhz00430
Organism: Serratia rhizosphaerae (Prokaryotes > Bacteria > Enterobacteria > Serratia)
Genes are placed on KEGG's reference pathway by orthology. The organism may not use every step.
Class: Metabolism > Metabolism of other amino acids

Phosphate acetyltransferase-acetate kinase pathway, acetyl-CoA => acetate (module M00579, complete in this genome):
Step 1: Acetyl-CoA <=> Acetyl phosphate. Acetyl-CoA + Orthophosphate <=> CoA + Acetyl phosphate (R00230, EC 2.3.1.8). Catalysed by phosphate acetyltransferase: FO014_17805.
Step 2: Acetyl phosphate <=> Acetate. ATP + Acetate <=> ADP + Acetyl phosphate (R00315, EC 2.7.2.1). Catalysed by acetate kinase: FO014_17810.

Further reactions:
Taurine => 5-L-Glutamyl-taurine. (5-L-Glutamyl)-peptide + Taurine <=> Peptide + 5-L-Glutamyl-taurine (R01687, EC 2.3.2.2). Catalysed by gamma-glutamyltranspeptidase / glutathione hydrolase: ggt (FO014_05020), ggt (FO014_22185).
Taurine => Aminoacetaldehyde + Sulfite. Taurine + 2-Oxoglutarate + Oxygen <=> Sulfite + Aminoacetaldehyde + Succinate + CO2 (R05320, EC 1.14.11.17). Catalysed by taurine dioxygenase: tauD (FO014_11555).

Modules complete in this genome:
Phosphate acetyltransferase-acetate kinase pathway, acetyl-CoA => acetate (M00579)
